Pathway: Flagellar assembly - Streptomyces griseoviridis
KEGG pathway sgd02040
Organism: Streptomyces griseoviridis (Prokaryotes > Bacteria > Actinomycetota > Streptomyces)
Genes are placed on KEGG's reference pathway by orthology. The organism may not use every step.
Class: Cellular Processes > Cell motility

Genes:
* ELQ87_10655: RNA polymerase sigma factor [K03086]
* ELQ87_27050: RNA polymerase sigma factor [K03086]
* whiG (ELQ87_11530): RNA polymerase sigma factor WhiG [K02405]
